Organism: Arabidopsis thaliana
Source: MapMan bin assignment (PLAZA 5.0)

Biotin subunit (1):
- CAC2 (acetyl Co-enzyme a carboxylase biotin carboxylase subunit)

Biotin carboxyl carrier subunit (2):
BCCP2 CAC1

Regulatory subunit (3):
- AT3G56130 (biotin/lipoyl attachment domain-containing protein)
- AT3G15690 (Single hybrid motif superfamily protein)
- AT1G52670 (Single hybrid motif superfamily protein)

MapMan bin: Lipid metabolism > fatty acid biosynthesis > acetyl-CoA carboxylation > polymeric acetyl-CoA carboxylase complex > BC-BCCP-BADC subcomplex
Identifier: 5.1.3.2.3
Parent bin: Lipid metabolism > fatty acid biosynthesis > acetyl-CoA carboxylation > polymeric acetyl-CoA carboxylase complex
Child terms with annotated genes: Lipid metabolism > fatty acid biosynthesis > acetyl-CoA carboxylation > polymeric acetyl-CoA carboxylase complex > BC-BCCP-BADC subcomplex > biotin carboxylase subunit (BC) (1); Lipid metabolism > fatty acid biosynthesis > acetyl-CoA carboxylation > polymeric acetyl-CoA carboxylase complex > BC-BCCP-BADC subcomplex > biotin carboxyl carrier subunit (BCCP) (2); Lipid metabolism > fatty acid biosynthesis > acetyl-CoA carboxylation > polymeric acetyl-CoA carboxylase complex > BC-BCCP-BADC subcomplex > regulatory subunit (BADC) (3)
